Gut microbiome atlas model msp_0320: Propanoate metabolism
Organism: unclassified Prevotella (metagenomic species pangenome msp_0320)
6 reactions.
The model file names no subsystems; reactions are grouped by the subsystem or pathway that their identifiers have in BiGG, VMH, KEGG or MetaCyc, so a group may be only a fragment of its pathway.

1. Propinol adenylate:CoA ligase (AMP-forming) (rxn00675), EC 6.2.1.1, 6.2.1.17
   CoA + Propionyladenylate -> AMP + Propionyl-CoA  (cytosol)

2. acetyl-CoA:phosphate acetyltransferase (rxn00670), EC 2.3.1.8
   Phosphate + H+ + Propionyl-CoA <-> CoA + Propionyl phosphate  (cytosol)

3. ATP:acetate phosphotransferase (rxn00985), EC 2.7.2.1, 2.7.2.15
   ADP + Propionyl phosphate -> ATP + H+ + Propionate  (cytosol)

4. Propanoyl-CoA:(acceptor) 2,3-oxidoreductase (rxn06691), EC 1.3.99.3
   Propionyl-CoA + Electron-transferring flavoprotein <-> Acrylyl-CoA + Reduced electron-transferring flavoprotein  (cytosol)

5. Glycerone-phosphate phospho-lyase (rxn00748), EC 4.2.3.3
   Glycerone-phosphate -> Phosphate + H+ + 2-Oxopropanal  (cytosol)

6. Propanoate:CoA ligase (AMP-forming) (rxn00986), EC 6.2.1.1, 6.2.1.17
   PPi + Propionyladenylate -> ATP + H+ + Propionate  (cytosol)